Chorismate biosynthesis in Micrococcus terreus

Class: Metabolic intermediate biosynthesis. Proteins placed by automatic annotation (unreviewed entries).

Sub-pathway: chorismate from D-erythrose 4-phosphate and phosphoenolpyruvate
Step 1 of 7: 3-deoxy-7-phosphoheptulonate synthase (EC 2.5.1.54). Genes: SAMN04487966_104194 (A0A1I7MKW3)
  D-erythrose 4-phosphate + phosphoenolpyruvate + H2O = 7-phospho-2-dehydro-3-deoxy-D-arabino-heptonate + phosphate [RHEA:14717]
Step 2 of 7: 3-dehydroquinate synthase (EC 4.2.3.4). Genes: aroB (SAMN04487966_10477, A0A1I7MKD2)
  7-phospho-2-dehydro-3-deoxy-D-arabino-heptonate = 3-dehydroquinate + phosphate [RHEA:21968]
Step 3 of 7: 3-dehydroquinate dehydratase (EC 4.2.1.10). Genes: aroD (SAMN04487966_10416, A0A1I7MK78)
  3-dehydroquinate = 3-dehydroshikimate + H2O [RHEA:21096]
Step 5 of 7: shikimate kinase (EC 2.7.1.71). Genes: aroK (SAMN04487966_10478, A0A1I7MKA2)
  shikimate + ATP = 3-phosphoshikimate + ADP + H(+) [RHEA:13121]
Step 6 of 7: 3-phosphoshikimate 1-carboxyvinyltransferase (EC 2.5.1.19). Genes: aroA (SAMN04487966_102275, A0A1I7MHD0)
  3-phosphoshikimate + phosphoenolpyruvate = 5-O-(1-carboxyvinyl)-3-phosphoshikimate + phosphate [RHEA:21256]
Step 7 of 7: chorismate synthase (EC 4.2.3.5). Genes: aroC (SAMN04487966_10479, A0A1I7MKA9)
  5-O-(1-carboxyvinyl)-3-phosphoshikimate = chorismate + phosphate [RHEA:21020]
